Heme O biosynthesis in Amnibacterium flavum

Class: Porphyrin-containing compound metabolism. Proteins placed by automatic annotation (unreviewed entries).

Sub-pathway: heme O from protoheme
Step 1 of 1: heme o synthase (EC 2.5.1.141). Genes: ctaB (DDQ50_11915, A0A2V1HPF9)
  heme b + (2E,6E)-farnesyl diphosphate + H2O = Fe(II)-heme o + diphosphate [RHEA:28070]
